Transport, Inner Membrane in Streptomyces yerevanensis NRRL B 16943 (part 2 of 2)
Subsystem of EMBL GEMs Streptomyces yerevanensis NRRL B 16943, a genome-scale metabolic model of Streptomyces yerevanensis NRRL B 16943. It holds 170 reactions and 106 genes.
The model file names no subsystems; reactions are grouped by the subsystem or pathway that their identifiers have in BiGG, VMH, KEGG or MetaCyc, so a group may be only a fragment of its pathway.

93. Na+/myo-inositol symporter (periplasm)
   Myo-Inositol [periplasm] + Sodium [periplasm] => Myo-Inositol [cytosol] + Sodium [cytosol]
   Genes: WP_033323085.1

94. Inosine transport in via proton symport (periplasm)
   H+ [periplasm] + Inosine [periplasm] <=> H+ [cytosol] + Inosine [cytosol]

95. Isethionate transport via ABC system (periplasm)
   ATP [cytosol] + H2O [cytosol] + Isethionic acid [periplasm] => ADP [cytosol] + H+ [cytosol] + Isethionic acid [cytosol] + Phosphate [cytosol]
   Genes: (WP_033318268.1 and WP_033327826.1 and WP_051744362.1) or (WP_033318268.1 and WP_051744383.1 and WP_078492318.1)

96. Lactose transport via proton aniport (periplasm)
   Lactose [cytosol] + H+ [periplasm] => H+ [cytosol] + Lactose [periplasm]
   Genes: WP_033322052.1 or WP_033325554.1

97. L-leucine transport via ABC system (periplasm)
   ATP [cytosol] + H2O [cytosol] + L-Leucine [periplasm] => ADP [cytosol] + H+ [cytosol] + L-Leucine [cytosol] + Phosphate [cytosol]
   Genes: (WP_033318002.1 and WP_033318003.1 and WP_033318004.1 and WP_033320194.1) or (WP_033318001.1 and WP_033318002.1 and WP_033318003.1 and WP_033318004.1 and WP_033320194.1) or (WP_033318001.1 and WP_033318002.1 and WP_033318003.1 and WP_033320194.1 and WP_051744597.1) or (WP_033318001.1 and WP_033318002.1 and WP_033318004.1 and WP_033320194.1 and WP_051744372.1) or (WP_033318004.1 and WP_033318005.1 and WP_033328486.1 and WP_078492378.1 and WP_078492380.1)

98. L-lactate reversible transport via proton symport (periplasm)
   H+ [periplasm] + L-Lactate [periplasm] <=> H+ [cytosol] + L-Lactate [cytosol]
   Genes: WP_033326685.1

99. D-Malate transport via proton symport (2 H) (periplasm)
   2 H+ [periplasm] + D-Malate [periplasm] => 2 H+ [cytosol] + D-Malate [cytosol]
   Genes: WP_033322939.1

100. Malate transport via proton symport (2 H) (periplasm)
   2 H+ [periplasm] + L-Malate [periplasm] => 2 H+ [cytosol] + L-Malate [cytosol]
   Genes: WP_033322939.1

101. Methanol reversible transport via diffusion (periplasm)
   Methanol [periplasm] <=> Methanol [cytosol]
   Genes: none (spontaneous)

102. Methanesulfonate transport via ABC system (periplasm)
   ATP [cytosol] + H2O [cytosol] + Methanesulfonate [periplasm] => ADP [cytosol] + H+ [cytosol] + Methanesulfonate [cytosol] + Phosphate [cytosol]
   Genes: (WP_033318268.1 and WP_033327826.1 and WP_051744362.1) or (WP_033318268.1 and WP_051744383.1 and WP_078492318.1)

103. Oxaloacetate transport via proton symport 2 H  periplasm
   2 H+ [periplasm] + Oxaloacetate [periplasm] => 2 H+ [cytosol] + Oxaloacetate [cytosol]
   Genes: WP_033322939.1 or WP_078491918.1

104. Orotate transport via proton symport (2 H) (periplasm)
   2 H+ [periplasm] + Orotate [periplasm] => 2 H+ [cytosol] + Orotate [cytosol]
   Genes: WP_033322939.1

105. Oxalate:Formate antiporter (periplasm)
   Formate [cytosol] + Oxalate [periplasm] <=> Oxalate [cytosol] + Formate [periplasm]
   Genes: WP_033320310.1

106. Phosphatidate transport via ABC system (n-C12:0, periplasm)
   ATP [cytosol] + H2O [cytosol] + 1,2-didodecanoyl-sn-glycerol 3-phosphate [cytosol] => ADP [cytosol] + H+ [cytosol] + Phosphate [cytosol] + 1,2-didodecanoyl-sn-glycerol 3-phosphate [periplasm]
   Genes: WP_033320917.1 or WP_033322943.1

107. Phosphatidate transport via ABC system (n-C14:0, periplasm)
   ATP [cytosol] + H2O [cytosol] + 1,2-ditetradecanoyl-sn-glycerol 3-phosphate [cytosol] => ADP [cytosol] + H+ [cytosol] + Phosphate [cytosol] + 1,2-ditetradecanoyl-sn-glycerol 3-phosphate [periplasm]
   Genes: WP_033320917.1 or WP_033322943.1

108. Phosphatidate transport via ABC system (n-C14:1, periplasm)
   ATP [cytosol] + H2O [cytosol] + 1,2-ditetradec-7-enoyl-sn-glycerol 3-phosphate [cytosol] => ADP [cytosol] + H+ [cytosol] + Phosphate [cytosol] + 1,2-ditetradec-7-enoyl-sn-glycerol 3-phosphate [periplasm]
   Genes: WP_033320917.1 or WP_033322943.1

109. Phosphatidate transport via ABC system (n-C16:0, periplasm)
   ATP [cytosol] + H2O [cytosol] + 1,2-dihexadecanoyl-sn-glycerol 3-phosphate [cytosol] => ADP [cytosol] + H+ [cytosol] + Phosphate [cytosol] + 1,2-dihexadecanoyl-sn-glycerol 3-phosphate [periplasm]
   Genes: WP_033320917.1 or WP_033322943.1

110. Phosphatidate transport via ABC system (n-C16:1, periplasm)
   ATP [cytosol] + H2O [cytosol] + 1,2-dihexadec-9-enoyl-sn-glycerol 3-phosphate [cytosol] => ADP [cytosol] + H+ [cytosol] + Phosphate [cytosol] + 1,2-dihexadec-9-enoyl-sn-glycerol 3-phosphate [periplasm]
   Genes: WP_033320917.1 or WP_033322943.1

111. Phosphatidate transport via ABC system (n-C18:0, periplasm)
   ATP [cytosol] + H2O [cytosol] + 1,2-dioctadecanoyl-sn-glycerol 3-phosphate [cytosol] => ADP [cytosol] + H+ [cytosol] + Phosphate [cytosol] + 1,2-dioctadecanoyl-sn-glycerol 3-phosphate [periplasm]
   Genes: WP_033320917.1 or WP_033322943.1

112. Phosphatidate transport via ABC system (n-C18:1, periplasm)
   ATP [cytosol] + H2O [cytosol] + 1,2-dioctadec-11-enoyl-sn-glycerol 3-phosphate [cytosol] => ADP [cytosol] + H+ [cytosol] + Phosphate [cytosol] + 1,2-dioctadec-11-enoyl-sn-glycerol 3-phosphate [periplasm]
   Genes: WP_033320917.1 or WP_033322943.1

113. Phenylacetaldehyde reversible transport via proton symport (periplasm)
   H+ [periplasm] + Phenylacetaldehyde [periplasm] <=> H+ [cytosol] + Phenylacetaldehyde [cytosol]

114. Phenylacetic acid transport via sodium symport MSF
   Sodium [periplasm] + Phenylacetic acid [periplasm] <=> Sodium [cytosol] + Phenylacetic acid [cytosol]

115. Phosphatidylethanolamine transport via ABC system (n-C12:0, periplasm)
   ATP [cytosol] + H2O [cytosol] + Phosphatidylethanolamine (didodecanoyl, n-C12:0) [cytosol] => ADP [cytosol] + H+ [cytosol] + Phosphate [cytosol] + Phosphatidylethanolamine (didodecanoyl, n-C12:0) [periplasm]
   Genes: WP_033319133.1 or WP_033320917.1 or WP_033322943.1

116. Phosphatidylethanolamine transport via ABC system (n-C14:0, periplasm)
   ATP [cytosol] + H2O [cytosol] + Phosphatidylethanolamine (ditetradecanoyl, n-C14:0) [cytosol] => ADP [cytosol] + H+ [cytosol] + Phosphate [cytosol] + Phosphatidylethanolamine (ditetradecanoyl, n-C14:0) [periplasm]
   Genes: WP_033320917.1 or WP_033322943.1

117. Phosphatidylethanolamine transport via ABC system (n-C14:1, periplasm)
   ATP [cytosol] + H2O [cytosol] + Phosphatidylethanolamine (ditetradec-7-enoyl, n-C14:1) [cytosol] => ADP [cytosol] + H+ [cytosol] + Phosphate [cytosol] + Phosphatidylethanolamine (ditetradec-7-enoyl, n-C14:1) [periplasm]
   Genes: WP_033320917.1 or WP_033322943.1

118. Phosphatidylethanolamine transport via ABC system (n-C16:0, periplasm)
   ATP [cytosol] + H2O [cytosol] + Phosphatidylethanolamine (dihexadecanoyl, n-C16:0) [cytosol] => ADP [cytosol] + H+ [cytosol] + Phosphate [cytosol] + Phosphatidylethanolamine (dihexadecanoyl, n-C16:0) [periplasm]
   Genes: WP_033319133.1 or WP_033320917.1 or WP_033322943.1

119. Phosphatidylethanolamine transport via ABC system (n-C16:1, periplasm)
   ATP [cytosol] + H2O [cytosol] + Phosphatidylethanolamine (dihexadec-9enoyl, n-C16:1) [cytosol] => ADP [cytosol] + H+ [cytosol] + Phosphate [cytosol] + Phosphatidylethanolamine (dihexadec-9enoyl, n-C16:1) [periplasm]
   Genes: WP_033319133.1 or WP_033320917.1 or WP_033322943.1

120. Phosphatidylethanolamine transport via ABC system (n-C18:0, periplasm)
   ATP [cytosol] + H2O [cytosol] + Phosphatidylethanolamine (dioctadecanoyl, n-C18:0) [cytosol] => ADP [cytosol] + H+ [cytosol] + Phosphate [cytosol] + Phosphatidylethanolamine (dioctadecanoyl, n-C18:0) [periplasm]
   Genes: WP_033319133.1 or WP_033320917.1 or WP_033322943.1

121. Phosphatidylethanolamine transport via ABC system (n-C18:1, periplasm)
   ATP [cytosol] + H2O [cytosol] + Phosphatidylethanolamine (dioctadec-11-enoyl, n-C18:1) [cytosol] => ADP [cytosol] + H+ [cytosol] + Phosphate [cytosol] + Phosphatidylethanolamine (dioctadec-11-enoyl, n-C18:1) [periplasm]
   Genes: WP_033319133.1 or WP_033320917.1 or WP_033322943.1

122. Phosphatidylglycerol transport via ABC system (n-C12:0, periplasm)
   ATP [cytosol] + H2O [cytosol] + Phosphatidylglycerol (didodecanoyl, n-C12:0) [cytosol] => ADP [cytosol] + H+ [cytosol] + Phosphate [cytosol] + Phosphatidylglycerol (didodecanoyl, n-C12:0) [periplasm]
   Genes: WP_033320917.1 or WP_033322943.1

123. Phosphatidylglycerol transport via ABC system (n-C14:0, periplasm)
   ATP [cytosol] + H2O [cytosol] + Phosphatidylglycerol (ditetradecanoyl, n-C14:0) [cytosol] => ADP [cytosol] + H+ [cytosol] + Phosphate [cytosol] + Phosphatidylglycerol (ditetradecanoyl, n-C14:0) [periplasm]
   Genes: WP_033320917.1 or WP_033322943.1

124. Phosphatidylglycerol transport via ABC system (n-C14:1, periplasm)
   ATP [cytosol] + H2O [cytosol] + Phosphatidylglycerol (ditetradec-7-enoyl, n-C14:1) [cytosol] => ADP [cytosol] + H+ [cytosol] + Phosphate [cytosol] + Phosphatidylglycerol (ditetradec-7-enoyl, n-C14:1) [periplasm]
   Genes: WP_033320917.1 or WP_033322943.1

125. Phosphatidylglycerol transport via ABC system (n-C16:0, periplasm)
   ATP [cytosol] + H2O [cytosol] + Phosphatidylglycerol (dihexadecanoyl, n-C16:0) [cytosol] => ADP [cytosol] + H+ [cytosol] + Phosphate [cytosol] + Phosphatidylglycerol (dihexadecanoyl, n-C16:0) [periplasm]
   Genes: WP_033320917.1 or WP_033322943.1

126. Phosphatidylglycerol transport via ABC system (n-C16:1, periplasm)
   ATP [cytosol] + H2O [cytosol] + Phosphatidylglycerol (dihexadec-9-enoyl, n-C16:1) [cytosol] => ADP [cytosol] + H+ [cytosol] + Phosphate [cytosol] + Phosphatidylglycerol (dihexadec-9-enoyl, n-C16:1) [periplasm]
   Genes: WP_033320917.1 or WP_033322943.1

127. Phosphatidylglycerol transport via ABC system (n-C18:0, periplasm)
   ATP [cytosol] + H2O [cytosol] + Phosphatidylglycerol (dioctadecanoyl, n-C18:0) [cytosol] => ADP [cytosol] + H+ [cytosol] + Phosphate [cytosol] + Phosphatidylglycerol (dioctadecanoyl, n-C18:0) [periplasm]
   Genes: WP_033320917.1 or WP_033322943.1

128. Phosphatidylglycerol transport via ABC system (n-C18:1, periplasm)
   ATP [cytosol] + H2O [cytosol] + Phosphatidylglycerol (dioctadec-11-enoyl, n-C18:1) [cytosol] => ADP [cytosol] + H+ [cytosol] + Phosphate [cytosol] + Phosphatidylglycerol (dioctadec-11-enoyl, n-C18:1) [periplasm]
   Genes: WP_033320917.1 or WP_033322943.1

129. Phosphatidylglycerophosphate transport via ABC system (n-C14:1, periplasm)
   ATP [cytosol] + H2O [cytosol] + Phosphatidylglycerophosphate (ditetradec-7-enoyl, n-C14:1) [cytosol] => ADP [cytosol] + H+ [cytosol] + Phosphate [cytosol] + Phosphatidylglycerophosphate (ditetradec-7-enoyl, n-C14:1) [periplasm]
   Genes: WP_033320917.1 or WP_033322943.1

130. Phosphatidylglycerophosphate transport via ABC system (n-C16:0, periplasm)
   ATP [cytosol] + H2O [cytosol] + Phosphatidylglycerophosphate (dihexadecanoyl, n-C16:0) [cytosol] => ADP [cytosol] + H+ [cytosol] + Phosphate [cytosol] + Phosphatidylglycerophosphate (dihexadecanoyl, n-C16:0) [periplasm]
   Genes: WP_033319133.1 or WP_033320917.1 or WP_033322943.1

131. Phosphatidylglycerophosphate transport via ABC system (n-C16:1, periplasm)
   ATP [cytosol] + H2O [cytosol] + Phosphatidylglycerophosphate (dihexadec-9-enoyl, n-C16:1) [cytosol] => ADP [cytosol] + H+ [cytosol] + Phosphate [cytosol] + Phosphatidylglycerophosphate (dihexadec-9-enoyl, n-C16:1) [periplasm]
   Genes: WP_033319133.1 or WP_033320917.1 or WP_033322943.1

132. Protoheme transport via ABC system (periplasm), EC 3.6.3.41
   ATP [cytosol] + H2O [cytosol] + Protoheme [cytosol] => ADP [cytosol] + H+ [cytosol] + Phosphate [cytosol] + Protoheme [periplasm]

133. Inorganic diphosphatase (one proton translocation) (periplasm), EC 3.6.1.1
   H2O [cytosol] + Diphosphate [cytosol] => 2 Phosphate [cytosol] + H+ [periplasm]
   Genes: WP_033321740.1

134. H+/Propionate symporter (periplasm)
   H+ [periplasm] + Propionate (n-C3:0) [periplasm] => H+ [cytosol] + Propionate (n-C3:0) [cytosol]
   Genes: WP_033325005.1

135. Na+/Propionate symporter (periplasm)
   Sodium [periplasm] + Propionate (n-C3:0) [periplasm] => Sodium [cytosol] + Propionate (n-C3:0) [cytosol]
   Genes: WP_033325005.1

136. L-proline transport via ABC system (periplasm)
   ATP [cytosol] + H2O [cytosol] + L-Proline [periplasm] => ADP [cytosol] + H+ [cytosol] + Phosphate [cytosol] + L-Proline [cytosol]
   Genes: WP_033325342.1 and WP_033325404.1

137. L-proline reversible transport via proton symport (periplasm)
   H+ [periplasm] + L-Proline [periplasm] <=> H+ [cytosol] + L-Proline [cytosol]
   Genes: WP_051745045.1

138. L-Prolinylglycine (Pro-Gly) transport via ABC system (periplasm)
   ATP [cytosol] + H2O [cytosol] + L-Prolinylglycine [periplasm] => ADP [cytosol] + H+ [cytosol] + Phosphate [cytosol] + L-Prolinylglycine [cytosol]
   Genes: (WP_033319929.1 and WP_033319930.1 and WP_033319931.1 and WP_033321002.1 and WP_033326863.1) or (WP_033319930.1 and WP_033319931.1 and WP_033321002.1 and WP_033326863.1 and WP_051745213.1)

139. Putrescine transport via ABC system (periplasm), EC 3.6.3.31
   ATP [cytosol] + H2O [cytosol] + Putrescine [periplasm] => ADP [cytosol] + H+ [cytosol] + Phosphate [cytosol] + Putrescine [cytosol]
   Genes: WP_078492113.1

140. Putrescine transport in via proton symport
   H+ [periplasm] + Putrescine [periplasm] => H+ [cytosol] + Putrescine [cytosol]
   Genes: WP_078491598.1

141. P XYLtpp
   P-methyltoluene [periplasm] <=> P-methyltoluene [cytosol]

142. Pyruvate transport via sodium symport
   Sodium [periplasm] + Pyruvate [periplasm] => Sodium [cytosol] + Pyruvate [cytosol]
   Genes: WP_033325005.1

143. D-ribose transport via ABC system (periplasm), EC 3.6.3.17
   ATP [cytosol] + H2O [cytosol] + D-Ribose [periplasm] => ADP [cytosol] + H+ [cytosol] + Phosphate [cytosol] + D-Ribose [cytosol]
   Genes: WP_033327317.1 or (WP_033320698.1 and WP_033320699.1 and WP_033320700.1) or (WP_033320699.1 and WP_033320700.1 and WP_033322974.1) or (WP_033320697.1 and WP_033320698.1 and WP_033320699.1 and WP_033320700.1) or (WP_033320697.1 and WP_033320698.1 and WP_033320700.1 and WP_033325844.1)

144. Salmochelin S4 transport via ABC system periplasm
   ATP [cytosol] + H2O [cytosol] + Salmochelin-S4 [cytosol] => ADP [cytosol] + H+ [cytosol] + Phosphate [cytosol] + Salmochelin-S4 [periplasm]
   Genes: WP_033322767.1

145. Salicin transport via PEPPyr  periplasm
   Phosphoenolpyruvate [cytosol] + Salicin [periplasm] => Pyruvate [cytosol] + Salicin 6-phosphate [cytosol]

146. Shikimate transport in via proton symport (periplasm)
   H+ [periplasm] + Shikimate [periplasm] => H+ [cytosol] + Shikimate [cytosol]
   Genes: WP_033318707.1

147. Succinate transport via proton symport (2 H) (periplasm)
   2 H+ [periplasm] + Succinate [periplasm] => 2 H+ [cytosol] + Succinate [cytosol]
   Genes: WP_033322939.1

148. Sulfoacetate transport via ABC system (periplasm)
   ATP [cytosol] + H2O [cytosol] + Sulfoacetate [periplasm] => ADP [cytosol] + H+ [cytosol] + Phosphate [cytosol] + Sulfoacetate [cytosol]
   Genes: WP_033318268.1 and WP_051744383.1 and WP_078492318.1

149. D Tartrate facilitated transport periplasm
   D-tartrate [periplasm] <=> D-tartrate [cytosol]

150. Taurine transport via ABC system (periplasm), EC 3.6.3.36
   ATP [cytosol] + H2O [cytosol] + Taurine [periplasm] => ADP [cytosol] + H+ [cytosol] + Phosphate [cytosol] + Taurine [cytosol]
   Genes: WP_033318268.1 and WP_033327826.1 and WP_051744362.1

151. Thymidine transport in via proton symport (periplasm)
   H+ [periplasm] + Thymidine [periplasm] <=> H+ [cytosol] + Thymidine [cytosol]

152. UHBZ1t LPAREN pp RPAREN
   H+ [periplasm] + 4-Hydroxybenzoate [periplasm] <=> 4-Hydroxybenzoate [cytosol] + H+ [cytosol]

153. Uridine transport in via proton symport (periplasm)
   H+ [periplasm] + Uridine [periplasm] <=> H+ [cytosol] + Uridine [cytosol]

154. L-valine transport via ABC system (periplasm)
   ATP [cytosol] + H2O [cytosol] + L-Valine [periplasm] => ADP [cytosol] + H+ [cytosol] + Phosphate [cytosol] + L-Valine [cytosol]
   Genes: (WP_033318001.1 and WP_033318002.1 and WP_033318003.1 and WP_033318004.1 and WP_033320194.1) or (WP_033318001.1 and WP_033318002.1 and WP_033318003.1 and WP_033320194.1 and WP_051744597.1) or (WP_033318001.1 and WP_033318002.1 and WP_033318004.1 and WP_033320194.1 and WP_051744372.1) or (WP_033318004.1 and WP_033318005.1 and WP_033328486.1 and WP_078492378.1 and WP_078492380.1)

155. Vanillinproton symport transport
   H+ [periplasm] + Vanillin [periplasm] <=> H+ [cytosol] + Vanillin [cytosol]
   Genes: WP_033321181.1

156. L-arginine transport via ABC system (periplasm), EC 3.6.3.21
   ATP [cytosol] + H2O [cytosol] + L-Arginine [periplasm] => ADP [cytosol] + L-Arginine [cytosol] + H+ [cytosol] + Phosphate [cytosol]
   Genes: WP_033320079.1 and WP_033320080.1

157. Arginine/agmatine antiport (periplasm)
   Agmatine [cytosol] + L-Arginine [periplasm] <=> L-Arginine [cytosol] + Agmatine [periplasm]
   Genes: WP_078492496.1

158. L-arginine transport out via proton antiport (cytoplasm to periplasm)
   L-Arginine [cytosol] + H+ [periplasm] => H+ [cytosol] + L-Arginine [periplasm]
   Genes: WP_033319822.1

159. Citrate transport out via proton antiport (periplasm)
   Citrate [cytosol] + H+ [periplasm] => H+ [cytosol] + Citrate [periplasm]

160. CITt kt
   Citrate [periplasm] + H+ [periplasm] => Citrate [cytosol] + H+ [cytosol]
   Genes: WP_033318475.1

161. L-cysteine export via ABC system (cytoplasm to periplasm), EC 3.6.3.21
   ATP [cytosol] + L-Cysteine [cytosol] + H2O [cytosol] => ADP [cytosol] + H+ [cytosol] + Phosphate [cytosol] + L-Cysteine [periplasm]
   Genes: WP_033321258.1 and WP_051744425.1

162. L-cysteine uptake via ABC system (periplasm), EC 3.6.3.21
   ATP [cytosol] + H2O [cytosol] + L-Cysteine [periplasm] => ADP [cytosol] + L-Cysteine [cytosol] + H+ [cytosol] + Phosphate [cytosol]
   Genes: WP_033317817.1 and WP_033320080.1 and WP_051745376.1

163. Glutathione export via ABC system (cytoplasm to periplasm)
   ATP [cytosol] + Reduced glutathione [cytosol] + H2O [cytosol] => ADP [cytosol] + H+ [cytosol] + Phosphate [cytosol] + Reduced glutathione [periplasm]
   Genes: WP_033320583.1 or (WP_033321258.1 and WP_051744425.1)

164. Reduced glutathione via ABC system (periplasm)
   ATP [cytosol] + H2O [cytosol] + Reduced glutathione [periplasm] => ADP [cytosol] + Reduced glutathione [cytosol] + H+ [cytosol] + Phosphate [cytosol]
   Genes: (WP_033318165.1 and WP_033318166.1 and WP_033321002.1 and WP_051744556.1) or (WP_033318165.1 and WP_033318378.1 and WP_051744361.1 and WP_051744512.1) or (WP_033318165.1 and WP_033318378.1 and WP_051744361.1 and WP_078491891.1) or (WP_033318165.1 and WP_033321002.1 and WP_051744361.1 and WP_078491891.1)

165. L-lysine transport via ABC system (periplasm), EC 3.6.3.21
   ATP [cytosol] + H2O [cytosol] + L-Lysine [periplasm] => ADP [cytosol] + H+ [cytosol] + L-Lysine [cytosol] + Phosphate [cytosol]
   Genes: WP_033320079.1 and WP_033320080.1

166. L-lysine transport out via proton antiport (cytoplasm to periplasm)
   L-Lysine [cytosol] + H+ [periplasm] => H+ [cytosol] + L-Lysine [periplasm]
   Genes: WP_033319822.1 or WP_033323472.1

167. Melibiose transport in via symport (periplasm)
   H+ [periplasm] + Melibiose [periplasm] => H+ [cytosol] + Melibiose [cytosol]
   Genes: WP_033321551.1

168. Melibiose transport in via antiport (periplasm)
   Melibiose [cytosol] + H+ [periplasm] => H+ [cytosol] + Melibiose [periplasm]
   Genes: WP_033322052.1 or WP_033325554.1

169. L-threonine transport via ABC system (periplasm)
   ATP [cytosol] + H2O [cytosol] + L-Threonine [periplasm] => ADP [cytosol] + H+ [cytosol] + Phosphate [cytosol] + L-Threonine [cytosol]
   Genes: (WP_033318001.1 and WP_033318002.1 and WP_033318003.1 and WP_033318004.1 and WP_033320194.1) or (WP_033318001.1 and WP_033318002.1 and WP_033318003.1 and WP_033320194.1 and WP_051744597.1) or (WP_033318001.1 and WP_033318002.1 and WP_033318004.1 and WP_033320194.1 and WP_051744372.1)

170. L-threonine efflux transport via proton antiport (periplasm)
   L-Threonine [cytosol] + H+ [periplasm] => H+ [cytosol] + L-Threonine [periplasm]
   Genes: WP_078491918.1